A KEGG organism pathway
Organism: Alcaligenes faecalis ZD02 (Prokaryotes > Bacteria > Betaproteobacteria > Alcaligenes)
The steps and any description are KEGG's general ones. This genome's genes are matched to them by orthology.

Reaction sequence 1:
1) Pyruvate + Thiamin diphosphate => 2-(alpha-Hydroxyethyl)thiamine diphosphate. Pyruvate + Thiamin diphosphate <=> 2-(alpha-Hydroxyethyl)thiamine diphosphate + CO2 (R00014, EC 1.2.4.1). Catalysed by pyruvate dehydrogenase E1 component: aceE (UZ73_00505), aceE (UZ73_05155).
2) 2-(alpha-Hydroxyethyl)thiamine diphosphate + Enzyme N6-(lipoyl)lysine <=> [Dihydrolipoyllysine-residue acetyltransferase] S-acetyldihydrolipoyllysine + Thiamin diphosphate (R03270, EC 1.2.4.1). Catalysed by pyruvate dehydrogenase E1 component: aceE.
3) [Dihydrolipoyllysine-residue acetyltransferase] S-acetyldihydrolipoyllysine <=> Acetyl-CoA + Enzyme N6-(dihydrolipoyl)lysine. Acetyl-CoA + Enzyme N6-(dihydrolipoyl)lysine <=> CoA + [Dihydrolipoyllysine-residue acetyltransferase] S-acetyldihydrolipoyllysine (R02569, EC 2.3.1.12). Catalysed by pyruvate dehydrogenase E2 component (dihydrolipoyllysine-residue acetyltransferase): UZ73_00500.
Alternative to steps 1-3: Pyruvate => Acetyl-CoA. Pyruvate + CoA + NAD+ <=> Acetyl-CoA + CO2 + NADH + H+ (R00209, EC 1.2.1.104). Catalysed by pyruvate dehydrogenase E1 component: aceE; dihydrolipoyl dehydrogenase: UZ73_00495, UZ73_00545, UZ73_05370; pyruvate dehydrogenase E2 component (dihydrolipoyllysine-residue acetyltransferase): UZ73_00500.
4) Enzyme N6-(dihydrolipoyl)lysine <=> Enzyme N6-(lipoyl)lysine. Enzyme N6-(dihydrolipoyl)lysine + NAD+ <=> Enzyme N6-(lipoyl)lysine + NADH + H+ (R07618, EC 1.8.1.4). Catalysed by dihydrolipoyl dehydrogenase: UZ73_00495, UZ73_00545, UZ73_05370.

Reaction sequence 2:
1) Acetyl-CoA <=> Acetyl phosphate. Acetyl-CoA + Orthophosphate <=> CoA + Acetyl phosphate (R00230, EC 2.3.1.8). Catalysed by phosphate acetyltransferase: UZ73_00945, UZ73_14955.
2) Acetyl phosphate <=> Acetate. ATP + Acetate <=> ADP + Acetyl phosphate (R00315, EC 2.7.2.1). Catalysed by acetate kinase: UZ73_14960.

Reaction sequence 3:
1) Phosphoenolpyruvate + CO2 => Oxaloacetate. Orthophosphate + Oxaloacetate <=> H2O + Phosphoenolpyruvate + CO2 (R00345, EC 4.1.1.31). Catalysed by phosphoenolpyruvate carboxylase: UZ73_08530.
2) Oxaloacetate <=> (S)-Malate. (S)-Malate + NAD+ <=> Oxaloacetate + NADH + H+ (R00342, EC 1.1.1.37). Catalysed by malate dehydrogenase: UZ73_05440.

Further reactions:
(S)-Malate <=> Pyruvate + CO2. (S)-Malate + NADP+ <=> Pyruvate + CO2 + NADPH + H+ (R00216, EC 1.1.1.40). Catalysed by malate dehydrogenase (oxaloacetate-decarboxylating)(NADP+): UZ73_05390, UZ73_06405, UZ73_06985.
Pyruvate <=> Phosphoenolpyruvate. ATP + Pyruvate + H2O <=> AMP + Phosphoenolpyruvate + Orthophosphate (R00199, EC 2.7.9.2). Catalysed by pyruvate, water dikinase: UZ73_00355.
Phosphoenolpyruvate => Pyruvate. ATP + Pyruvate <=> ADP + Phosphoenolpyruvate (R00200, EC 2.7.1.40). Catalysed by pyruvate kinase: UZ73_07850.
Acetyl phosphate => Acetate. Acetyl phosphate + H2O <=> Acetate + Orthophosphate (R00317, EC 3.6.1.7). Catalysed by acylphosphatase: UZ73_09640.
Acetate <=> Acetyl adenylate. ATP + Acetate <=> Diphosphate + Acetyl adenylate (R00316, EC 6.2.1.1). Catalysed by acetyl-CoA synthetase: UZ73_03200, UZ73_06130.
Acetyl adenylate <=> Acetyl-CoA. Acetyl adenylate + CoA <=> AMP + Acetyl-CoA (R00236, EC 6.2.1.1). Catalysed by acetyl-CoA synthetase: UZ73_03200, UZ73_06130.
Acetyl-CoA => Acetoacetyl-CoA. 2 Acetyl-CoA <=> CoA + Acetoacetyl-CoA (R00238, EC 2.3.1.9). Catalysed by acetyl-CoA C-acetyltransferase: UZ73_00660, UZ73_00665, UZ73_04355, UZ73_05530, UZ73_09980, UZ73_11110.
Acetyl-CoA => (S)-Malate. (S)-Malate + CoA <=> Acetyl-CoA + H2O + Glyoxylate (R00472, EC 2.3.3.9). Catalysed by malate synthase: UZ73_10070.
Acetate <=> Acetyl-CoA. Succinyl-CoA + Acetate <=> Acetyl-CoA + Succinate (R10343, EC 2.8.3.18). Catalysed by succinyl-CoA:acetate CoA-transferase: UZ73_15005.
Acetyl-CoA => Malonyl-CoA. ATP + Acetyl-CoA + HCO3- <=> ADP + Orthophosphate + Malonyl-CoA (R00742, EC 6.4.1.2). Catalysed by acetyl-CoA carboxylase, biotin carboxylase subunit: UZ73_13765; acetyl-CoA carboxylase carboxyl transferase subunit alpha: UZ73_05770; acetyl-CoA carboxylase carboxyl transferase subunit beta: UZ73_03395; acetyl-CoA carboxylase biotin carboxyl carrier protein: UZ73_13760.
Acetyl-CoA => alpha-Isopropylmalate. alpha-Isopropylmalate + CoA <=> Acetyl-CoA + 3-Methyl-2-oxobutanoic acid + H2O (R01213, EC 2.3.3.13). Catalysed by 2-isopropylmalate synthase: UZ73_09920, UZ73_17510.
Pyruvate <=> (R)-Lactate. (R)-Lactate + Quinone <=> Pyruvate + Hydroquinone (R11591, EC 1.1.5.12). Catalysed by D-lactate dehydrogenase (quinone): UZ73_08335.
(R)-Lactate => Pyruvate. (R)-Lactate + 2 Ferricytochrome c <=> Pyruvate + 2 Ferrocytochrome c + 2 H+ (R00197, EC 1.1.2.4). Catalysed by D-lactate dehydrogenase (cytochrome): UZ73_02745.
(R)-Lactate <=> Pyruvate. (R)-Lactate + NAD+ <=> Pyruvate + NADH + H+ (R00704, EC 1.1.1.28). Catalysed by D-lactate dehydrogenase (quinone): UZ73_08335.
Phosphoenolpyruvate => Pyruvate. Nucleoside triphosphate + Pyruvate <=> NDP + Phosphoenolpyruvate (R02320, EC 2.7.1.40). Catalysed by pyruvate kinase: UZ73_07850.
(S)-Malate <=> Fumarate. (S)-Malate <=> Fumarate + H2O (R01082, EC 4.2.1.2). Catalysed by fumarate hydratase, class I: UZ73_06505; fumarate hydratase, class II: fumC (UZ73_18725).
(S)-Lactate => Pyruvate. (S)-Lactate + 2 Ferricytochrome c <=> Pyruvate + 2 Ferrocytochrome c + 2 H+ (R00196, EC 1.1.2.3). Catalysed by L-lactate dehydrogenase (cytochrome): lldD (UZ73_05650), lldD (UZ73_08330).
Acetaldehyde <=> Acetyl-CoA. Acetaldehyde + CoA + NAD+ <=> Acetyl-CoA + NADH + H+ (R00228, EC 1.2.1.10). Catalysed by acetaldehyde dehydrogenase: UZ73_04250.
Acetaldehyde <=> Acetate. Acetaldehyde + NAD+ + H2O <=> Acetate + NADH + H+ (R00710, EC 1.2.1.3). Catalysed by aldehyde dehydrogenase (NAD+): UZ73_06945.
Acetaldehyde <=> Acetate. Acetaldehyde + NADP+ + H2O <=> Acetate + NADPH + H+ (R00711, EC 1.2.1.-). Catalysed by aldehyde dehydrogenase: UZ73_05565.
Ethanol <=> Acetaldehyde. Ethanol + NAD+ <=> Acetaldehyde + NADH + H+ (R00754, EC 1.1.1.1). Catalysed by S-(hydroxymethyl)glutathione dehydrogenase / alcohol dehydrogenase: UZ73_11670; alcohol dehydrogenase: UZ73_05560.
(R)-S-Lactoylglutathione => (R)-Lactate. (R)-S-Lactoylglutathione + H2O <=> Glutathione + (R)-Lactate (R01736, EC 3.1.2.6). Catalysed by hydroxyacylglutathione hydrolase: UZ73_14475.
(R)-Lactaldehyde <=> Methylglyoxal. (R)-Lactaldehyde + NAD+ <=> Methylglyoxal + NADH + H+ (R02527, EC 1.1.1.79). Catalysed by glyoxylate/hydroxypyruvate reductase: UZ73_02915.
(R)-S-Lactoylglutathione <=> Methylglyoxal. (R)-S-Lactoylglutathione <=> Glutathione + Methylglyoxal (R02530, EC 4.4.1.5). Catalysed by lactoylglutathione lyase: UZ73_06540, UZ73_07010.

Compounds on the reference map, across all species:
Pyruvate; Acetyl-CoA; Acetate; Oxaloacetate; Succinate; Formate; Thiamin diphosphate; Phosphoenolpyruvate; Malonyl-CoA; Acetaldehyde; Fumarate; (S)-Malate; (S)-Lactate; Acetyl phosphate; (R)-Lactate; Acetoacetyl-CoA; (S)-Lactaldehyde; Ethanol; Methylglyoxal; (R)-Lactaldehyde; (R)-2-Hydroxybutane-1,2,4-tricarboxylate; (R)-2-Ethylmalate; alpha-Isopropylmalate; Acetylenedicarboxylate; (R)-S-Lactoylglutathione; 2-Hydroxyethylenedicarboxylate; 2-(alpha-Hydroxyethyl)thiamine diphosphate; Acetyl adenylate; 2-Propylmalate; Enzyme N6-(lipoyl)lysine; Enzyme N6-(dihydrolipoyl)lysine; [Dihydrolipoyllysine-residue acetyltransferase] S-acetyldihydrolipoyllysine

Name of this pathway: Pyruvate metabolism - Alcaligenes faecalis ZD02
KEGG pathway afa00620
Class: Metabolism > Carbohydrate metabolism

Modules complete in this genome:
Phosphate acetyltransferase-acetate kinase pathway, acetyl-CoA => acetate (M00579)
CAM (Crassulacean acid metabolism), dark (M00168)
Pyruvate oxidation, pyruvate => acetyl-CoA (M00307)

Related pathways:
Glycolysis / Gluconeogenesis; Citrate cycle (TCA cycle); Fatty acid biosynthesis; Alanine, aspartate and glutamate metabolism; Glycine, serine and threonine metabolism; Valine, leucine and isoleucine biosynthesis; Lysine biosynthesis; Glyoxylate and dicarboxylate metabolism; Propanoate metabolism; Butanoate metabolism; Nicotinate and nicotinamide metabolism
